701042.4 (emmamglass/ProbioticsAndWomensHealth): Naphthalene degradation
Organism: Mycobacterium marseillense
5 reactions and 17 genes.
The model file names no subsystems; reactions are grouped by the subsystem or pathway that their identifiers have in BiGG, VMH, KEGG or MetaCyc, so a group may be only a fragment of its pathway.
The model names genes by KEGG entries, such as mdx:BTO20_12475. These are probably homologs, not this organism's own genes.

- (2-Naphthyl)methanol + NAD ⇌ 2-Naphthaldehyde + NADH + H+ in the cytosol. Alcohol:Nad+ Oxidoreductase (EC 1.1.1.1), encoded by mpa:MAP_1613c or mdx:BTO20_12475 or rrz:CS378_05535 or msm:MSMEG_6616 or mter:4434518_03589 or mmal:CKJ54_09185 or mmal:CKJ54_02925 or scu:SCE1572_03395 or gpo:GPOL_c28920 or toy:FO059_07865 or mit:OCO_22960 or bmd:BMD_3612 or mir:OCQ_50400 or bll:BLJ_0603 or rpb:RPB_1148 or mmal:CKJ54_12165.
- 1-Naphthalenemethanol + NAD ⇌ 1-Naphthaldehyde + NADH + H+ in the cytosol. 1-Hydroxymethylnaphthalene:Nad+ Oxidoreductase (EC 1.1.1.1), encoded by mpa:MAP_1613c or mdx:BTO20_12475 or rrz:CS378_05535 or msm:MSMEG_6616 or mter:4434518_03589 or mmal:CKJ54_09185 or mmal:CKJ54_02925 or scu:SCE1572_03395 or gpo:GPOL_c28920 or toy:FO059_07865 or mit:OCO_22960 or bmd:BMD_3612 or mir:OCQ_50400 or bll:BLJ_0603 or rpb:RPB_1148 or mmal:CKJ54_12165.
- m-Cresotic acid + NADH + O2 + 2 H+ → 4-Methylcatechol + H2O + NAD + CO2 in the cytosol. Salicylate,Nadh:Oxygen Oxidoreductase (1-Hydroxylating,Decarboxylating) (EC 1.14.13.1), encoded by bgq:X265_37745.
- 3-Methylsalicylate + NADH + O2 + 2 H+ → 3-Methylcatechol + H2O + NAD + CO2 in the cytosol. Salicylate,Nadh:Oxygen Oxidoreductase (1-Hydroxylating,Decarboxylating) (EC 1.14.13.1), encoded by bgq:X265_37745.
- 4-Hydroxymethylsalicylate + NADH + O2 + 2 H+ → 4-Hydroxymethylcatechol + H2O + NAD + CO2 in the cytosol. Salicylate,Nadh:Oxygen Oxidoreductase (1-Hydroxylating,Decarboxylating) (EC 1.14.13.1), encoded by bgq:X265_37745.